Amino acid metabolism > degradation > branched-chain amino acid > leucine > methylcrotonoyl-CoA carboxylase heterodimer > subunit beta
Populus trichocarpa, MapMan bin assignment (PLAZA 5.0)

Identifier: 4.2.7.5.1.2
Parent bin: Amino acid metabolism > degradation > branched-chain amino acid > leucine > methylcrotonoyl-CoA carboxylase heterodimer

Genes assigned to this bin (1):
- LOC7457538 (methylcrotonoyl-CoA carboxylase beta chain, mitochondrial)
